One subsystem of EMBL GEMs Methylomicrobium alcaliphilum 20Z, a genome-scale metabolic model of Methylomicrobium alcaliphilum 20Z: 57 reactions and 55 genes.
The model file names no subsystems; reactions are grouped by the subsystem or pathway that their identifiers have in BiGG, VMH, KEGG or MetaCyc, so a group may be only a fragment of its pathway.

1. S-Propane-1,2-diol facilitated transport
   (S)-Propane-1,2-diol [extracellular space] ⇌ (S)-Propane-1,2-diol [cytosol]

2. Lacaldehyde reductase (S-propane-1,2-diol forming), EC 1.1.1.77
   H+ + L-Lactaldehyde + NADH ⇌ (S)-Propane-1,2-diol + NAD+  (cytosol)
   Genes: WP_014147654.1

3. Arabinose-5-phosphate isomerase, EC 5.3.1.13
   D-Ribulose 5-phosphate ⇌ D-Arabinose 5-phosphate  (cytosol)
   Genes: WP_014147145.1

4. N-acetylmuramate 6-phosphate hydrolase, EC 4.2.1.126
   N-acetylmuramate 6-phosphate + H2O → N-Acetyl-D-glucosamine 6-phosphate + D-Lactate  (cytosol)

5. Alcohol dehydrogenase (glycerol), EC 1.1.1.72
   D-Glyceraldehyde + H+ + NADH ⇌ Glycerol + NAD+  (cytosol)
   Genes: WP_014147217.1 or WP_046061324.1

6. L-fucose isomerase, EC 5.3.1.3
   D Arabinose ⇌ D-Ribulose  (cytosol)
   Genes: WP_014147622.1

7. 3,5-cyclic-nucleotide phosphodiesterase
   H2O + Cyclic diguanosine monophosphate → H+ + 5-Phosphoguanylyl(3->5)guanosine  (cytosol)
   Genes: WP_014147016.1 or WP_014147982.1 or WP_014148045.1 or WP_014148123.1 or WP_014148389.1 or WP_014149093.1 or WP_014149189.1 or WP_014149316.1 or WP_014149463.1 or WP_048481348.1 or WP_084685516.1

8. Cytidine hydrolase, EC 3.2.2.8
   Cytidine + H2O → Cytosine + D-Ribose  (cytosol)

9. Ribokinase, EC 2.7.1.15
   ATP + D-Ribose → ADP + H+ + Alpha-D-Ribose 5-phosphate  (cytosol)
   Genes: WP_014150415.1

10. Phosphopentomutase, EC 5.4.2, 5.4.2.2, 5.4.2.7
   Alpha-D-Ribose 1-phosphate ⇌ Alpha-D-Ribose 5-phosphate  (cytosol)
   Genes: WP_014147709.1

11. Fructose-1-phosphate kinase, EC 2.7.1.56
   ATP + D-Fructose 1-phosphate → ADP + D-Fructose 1,6-bisphosphate + H+  (cytosol)
   Genes: WP_046061305.1

12. Glycerol-3-phosphate dehydrogenase (NADP), EC 1.1.1.94
   Glycerol 3-phosphate + NADP+ ⇌ Dihydroxyacetone phosphate + H+ + NADPH  (cytosol)
   Genes: WP_014146942.1

13. Alkaline phosphatase, EC 3.1.3.2
   Dihydroxyacetone phosphate + H2O → Dihydroxyacetone + Phosphate  (cytosol)
   Genes: WP_084685522.1

14. Galactokinase, EC 2.7.1.6
   ATP + D-Galactose ⇌ ADP + Alpha-D-Galactose 1-phosphate + H+  (cytosol)

15. Gluconokinase, EC 2.7.1.12
   ATP + D-Gluconate → 6-Phospho-D-gluconate + ADP + H+  (cytosol)
   Genes: WP_014148172.1

16. Hydroxypyruvate isomerase, EC 5.3.1.22
   Hydroxypyruvate ⇌ 2-Hydroxy-3-oxopropanoate  (cytosol)
   Genes: WP_014149335.1

17. Tartronate semialdehyde reductase, EC 1.1.1.60
   2-Hydroxy-3-oxopropanoate + H+ + NADH ⇌ (R)-Glycerate + NAD+  (cytosol)
   Genes: WP_014149334.1 or WP_014149829.1

18. Hydroxypyruvate reductase (NADH), EC 1.1.1.81
   H+ + Hydroxypyruvate + NADH → (R)-Glycerate + NAD+  (cytosol)
   Genes: WP_014147524.1 or WP_014149644.1

19. Ketoinositol reductase
   Myo-Inositol + NADP+ ⇌ H+ + NADPH + 2-Inosose  (cytosol)
   Genes: WP_014147624.1

20. Lactaldehyde dehydrogenase, EC 1.2.1.22
   H2O + L-Lactaldehyde + NAD+ → 2 H+ + L-Lactate + NADH  (cytosol)
   Genes: WP_014147217.1

21. Phosphoglycolate phosphatase, EC 3.1.3.18
   2-Phosphoglycolate + H2O → Glycolate + Phosphate  (cytosol)
   Genes: WP_014147777.1 or WP_014147977.1 or WP_014149542.1

22. Glycolate oxidase
   Glycolate + Ubiquinone-8 → Glyoxylate + Ubiquinol-8  (cytosol)
   Genes: (WP_014148157.1 and WP_014148158.1) or (WP_014148156.1 and WP_014148157.1 and WP_014148158.1)

23. Glycolate oxidase
   Glycolate + Menaquinone 8 → Glyoxylate + Menaquinol 8  (cytosol)
   Genes: (WP_014148157.1 and WP_014148158.1) or (WP_014148156.1 and WP_014148157.1 and WP_014148158.1)

24. Glycolate oxidase
   2-Demethylmenaquinone 8 + Glycolate → 2-Demethylmenaquinol 8 + Glyoxylate  (cytosol)
   Genes: (WP_014148157.1 and WP_014148158.1) or (WP_014148156.1 and WP_014148157.1 and WP_014148158.1)

25. Phosphomannomutase, EC 5.4.2.8
   D-Mannose 1-phosphate ⇌ D-Mannose 6-phosphate  (cytosol)
   Genes: WP_014146651.1 or WP_014149652.1

26. Mannose-6-phosphate isomerase, EC 5.3.1.8
   D-Mannose 6-phosphate ⇌ D-Fructose 6-phosphate  (cytosol)
   Genes: WP_048481339.1

27. Mannose 6-phosphate phosphatase
   H2O + D-Mannose 6-phosphate → D-Mannose + Phosphate  (cytosol)
   Genes: WP_014150359.1

28. Hexokinase (D-mannose:ATP), EC 2.7.1.7
   ATP + D-Mannose → ADP + H+ + D-Mannose 6-phosphate  (cytosol)

29. Pyruvate synthase
   2-Oxobutanoate + CoA + Ferredoxin (oxidized form 4:2) ⇌ CO2 + H+ + Propanoyl-CoA + Ferredoxin (reduced form 4:2)  (cytosol)

30. 4-methyl-2-oxopentaoate dehydrogenase (ferredoxin)
   4-Methyl-2-oxopentanoate + CoA + Ferredoxin (oxidized form 4:2) ⇌ CO2 + H+ + Isovaleryl-CoA + Ferredoxin (reduced form 4:2)  (cytosol)

31. 3-methyl-2-oxobutanoate dehydrogenase (ferredoxin)
   3-Methyl-2-oxobutanoate + CoA + Ferredoxin (oxidized form 4:2) ⇌ CO2 + H+ + Isobutyryl-CoA + Ferredoxin (reduced form 4:2)  (cytosol)

32. 2-methylcitrate synthase, EC 2.3.3.5
   H2O + Oxaloacetate + Propanoyl-CoA → 2-Methylcitrate + CoA + H+  (cytosol)

33. 2-methylcitrate dehydratase, EC 4.2.1.79
   2-Methylcitrate → Cis-2-Methylaconitate + H2O  (cytosol)

34. 2-methylisocitrate dehydratase, EC 4.2.1.99
   Cis-2-Methylaconitate + H2O ⇌ Methylisocitrate  (cytosol)
   Genes: WP_014146819.1 or WP_014149454.1

35. Methylisocitrate lyase, EC 4.1.3.30
   Methylisocitrate ⇌ Pyruvate + Succinate  (cytosol)
   Genes: WP_014149738.1

36. Phosphate acetyltransferase, EC 2.3.1.8
   Phosphate + Propanoyl-CoA → CoA + Propanoyl phosphate  (cytosol)
   Genes: WP_014148804.1

37. Propionate kinase, EC 2.7.2.15
   ADP + Propanoyl phosphate ⇌ ATP + Propionate (n-C3:0)  (cytosol)
   Genes: WP_014149283.1

38. Acetate-CoA ligase (ADP-forming), EC 6.2.1.13
   ATP + CoA + Propionate (n-C3:0) → ADP + Phosphate + Propanoyl-CoA  (cytosol)
   Genes: WP_014149294.1

39. Sucrose hydrolyzing enzyme, EC 3.2.1.48
   H2O + Sucrose → D-Fructose + D-Glucose  (cytosol)

40. Hexokinase (D-fructose:ATP), EC 2.7.1.4
   ATP + D-Fructose → ADP + D-Fructose 6-phosphate + H+  (cytosol)
   Genes: WP_014147117.1

41. Xylose isomerase, EC 5.3.1.5
   D-Glucose ⇌ D-Fructose  (cytosol)

42. UDPglucose 4-epimerase, EC 5.1.3.2
   UDPglucose ⇌ UDPgalactose  (cytosol)
   Genes: WP_014147228.1 or WP_014147819.1 or WP_014148912.1 or WP_014149196.1 or WP_046060910.1

43. Amylomaltase (maltotriose), EC 2.4.1.25
   Maltose + Maltotriose → D-Glucose + Maltotetraose  (cytosol)
   Genes: WP_014149921.1

44. Amylomaltase (maltotetraose), EC 2.4.1.25
   Maltose + Maltotetraose → D-Glucose + Maltopentaose  (cytosol)
   Genes: WP_014149921.1

45. Amylomaltase (maltopentaose), EC 2.4.1.25
   Maltose + Maltopentaose → D-Glucose + Maltohexaose  (cytosol)
   Genes: WP_014149921.1

46. Amylomaltase (maltohexaose), EC 2.4.1.25
   Maltose + Maltohexaose → D-Glucose + Maltoheptaose  (cytosol)
   Genes: WP_014149921.1

47. Maltooligosyltrehalose synthase (maltoheptaose)
   Maltoheptaose → Maltopentaosyltrehalose  (cytosol)
   Genes: WP_014148691.1

48. Maltooligosyltrehalose trehalohydrolase (maltopentaosyltrehalose)
   H2O + Maltopentaosyltrehalose → Maltopentaose + Trehalose  (cytosol)
   Genes: WP_084685421.1

49. Maltodextrin phosphorylase (maltohexaose), EC 2.4.1.1
   Maltohexaose + Phosphate ⇌ D-Glucose 1-phosphate + Maltopentaose  (cytosol)

50. Phosphoglucomutase, EC 5.4.2.5
   D-Glucose 1-phosphate ⇌ D-Glucose 6-phosphate  (cytosol)
   Genes: WP_014147777.1

51. Maltooligosyltrehalose synthase (maltopentaose)
   Maltopentaose → Maltotriosyltrehalose  (cytosol)
   Genes: WP_014148691.1

52. Maltooligosyltrehalose trehalohydrolase (maltotriosyltrehalose)
   H2O + Maltotriosyltrehalose → Maltotriose + Trehalose  (cytosol)
   Genes: WP_084685421.1

53. Maltose trehalose isomerase, EC 5.4.99.16
   Trehalose ⇌ Maltose  (cytosol)
   Genes: WP_014147118.1 or WP_014147456.1

54. Maltooligosyltrehalose synthase (maltohexaose)
   Maltohexaose → Maltotetraosyltrehalose  (cytosol)
   Genes: WP_014148691.1

55. Maltooligosyltrehalose trehalohydrolase (maltotetraosyltrehalose)
   H2O + Maltotetraosyltrehalose → Maltotetraose + Trehalose  (cytosol)
   Genes: WP_084685421.1

56. Maltooligosyltrehalose synthase (maltotetraose)
   Maltotetraose → Maltosyltrehalose  (cytosol)
   Genes: WP_014148691.1

57. Maltooligosyltrehalose trehalohydrolase (maltosyltrehalose)
   H2O + Maltosyltrehalose → Maltose + Trehalose  (cytosol)
   Genes: WP_084685421.1

Genes: WP_014147145.1, WP_014149294.1, WP_014147217.1, WP_046061324.1, WP_084685522.1, WP_014149921.1, WP_014147622.1, WP_014147016.1, WP_014147982.1, WP_014148045.1, WP_014148123.1, WP_014148389.1, WP_014149093.1, WP_014149189.1, WP_014149316.1, WP_014149463.1, WP_048481348.1, WP_084685516.1, WP_046061305.1, WP_014146942.1, WP_014148157.1, WP_014148158.1, WP_014148156.1, WP_014148172.1, WP_014147117.1, WP_014149335.1, WP_014147524.1, WP_014149644.1, WP_014147624.1, WP_014147654.1, WP_048481339.1, WP_014149738.1, WP_014146819.1, WP_014149454.1, WP_014150359.1, WP_084685421.1, WP_014148691.1, WP_014147118.1, WP_014147456.1, WP_014147777.1, WP_014147977.1, WP_014149542.1, WP_014146651.1, WP_014149652.1, WP_014149283.1, WP_014147709.1, WP_014148804.1, WP_014150415.1, WP_014149334.1, WP_014149829.1, WP_014147228.1, WP_014147819.1, WP_014148912.1, WP_014149196.1, WP_046060910.1

Subsystem: Alternate Carbon Metabolism